Organism: Trypanosoma rangeli. Proteins placed by automatic annotation (unreviewed entries).

Sub-pathway: xanthine from guanine
Step 1 of 1: guanine deaminase (EC 3.5.4.3). Genes: TraAM80_02878 (A0A422NRP3)
  guanine + H2O + H(+) = xanthine + NH4(+) [RHEA:14665]

Pathway: guanine degradation (purine metabolism) in Trypanosoma rangeli.
